Organism: Mus musculus (translated from human by orthology)
Evidence: text mining, prediction, high-throughput screens or automatic expansion of pathway diagrams; not curated as such by hand

Text-mined or predicted regulation:
Atm (Serine-protein kinase ATM) acts on [this gene product] [Sparser; PMID 18606783]
Cpsf4 acts on [this gene product] [Sparser; PMID 26157550]
Mapk11 (Mitogen-activated protein kinase 11) acts on [this gene product] [RLIMS-P; PMID 10952989]
Mapk9 (Mitogen-activated protein kinase 9) acts on [this gene product] [NetworKIN; PMID 17570479]
Rps6ka3 (Ribosomal protein S6 kinase alpha-3) acts on [this gene product] [NetworKIN; PMID 17570479]
Id2 (DNA-binding protein inhibitor ID-2) induces transcription of [this gene product] [ExTRI, GEREDB; PMID 12527902, 17559421, 19587095, 21194482, 22835384]
Hbp1 represses transcription of [this gene product] [ExTRI, GEREDB, TFactS, DoRothEA confidence D; PMID 11500377, 15024088, 16179914, 22331597]
Cdx1 (Homeobox protein CDX-1) represses transcription of [this gene product] [ExTRI, GEREDB; PMID 10660624, 14508520, 15215241]
Atf4 (Cyclic AMP-dependent transcription factor ATF-4) induces transcription of [this gene product] [ExTRI, GEREDB; PMID 18729081, 20101207]
Bcl6 (B-cell lymphoma 6 protein homolog) induces transcription of [this gene product] [GEREDB; PMID 11914273, 14654791]
Msx2 (Homeobox protein MSX-2) induces transcription of [this gene product] [GEREDB; PMID 18786927, 20394734]
Ncoa1 (Nuclear receptor coactivator 1) induces transcription of [this gene product] [ExTRI; PMID 21163886, 22542550]
Ncoa2 (Nuclear receptor coactivator 2) induces transcription of [this gene product] [ExTRI; PMID 21505052, 22581837]
Tp73 (Tumor protein p73) represses transcription of [this gene product] [ExTRI, GEREDB; PMID 16526280, 22842668]
Barx2 (Homeobox protein BarH-like 2) induces transcription of [this gene product] [GEREDB; PMID 20657655]
E4f1 (Transcription factor E4F1) induces transcription of [this gene product] [GEREDB; PMID 9418893]
Ets2 (Protein C-ets-2) induces transcription of [this gene product] [ExTRI, GEREDB, RegNetwork, TRED, DoRothEA confidence D; PMID 7559524]
Fosl1 (Fos-related antigen 1) induces transcription of [this gene product] [GEREDB; PMID 15143165]
Gata1 (Erythroid transcription factor) induces transcription of [this gene product] [GEREDB; PMID 17317855]
Gtf2i (General transcription factor II-I) induces transcription of [this gene product] [ExTRI; PMID 16314517]
Hmga1 (High mobility group protein HMG-I/HMG-Y) induces transcription of [this gene product] [ExTRI; PMID 17510394]
Hr induces transcription of [this gene product] [ExTRI; PMID 23469153]
Jdp2 (Jun dimerization protein 2) represses transcription of [this gene product] [GEREDB; PMID 14627710]
Kat7 (Histone acetyltransferase KAT7) induces transcription of [this gene product] [ExTRI; PMID 15870300]
Kdm5b (Lysine-specific demethylase 5B) induces transcription of [this gene product] [ExTRI, ReMap, DoRothEA confidence D; PMID 21969366]
Ncor2 induces transcription of [this gene product] [ExTRI; PMID 18632669]
Nr4a3 (Nuclear receptor subfamily 4 group A member 3) induces transcription of [this gene product] [ExTRI, GEREDB; PMID 19153266]
Nr5a2 induces transcription of [this gene product] [ExTRI, GEREDB; PMID 15327767]
Smarca5 (SWI/SNF-related matrix-associated actin-dependent regulator of chromatin subfamily A member 5) induces transcription of [this gene product] [ExTRI; PMID 22242598]
Srf (Serum response factor) induces transcription of [this gene product] [GEREDB; PMID 20811705]
Ssrp1 (FACT complex subunit SSRP1) induces transcription of [this gene product] [ExTRI; PMID 20798689]
Trps1 induces transcription of [this gene product] [GEREDB; PMID 17997399]
Zfhx3 represses transcription of [this gene product] [GEREDB; PMID 11312261]
Znf521 (Zinc finger protein 521) represses transcription of [this gene product] [GEREDB; PMID 20951345]
Transcription factors without a cited paper, each regulates transcription of [this gene product]: E2f6, E2f7, Foxp2, Irf2, Klf9, Maz, Mbd1, Mbd2, Mbd3, Mnt, Mxi1, Mycn, Nrf1, Prdm14, Rfx5, Six5, Tcf12, Thap1, Usf2, Yy1, Zbtb7a, Zeb1, Zhx1, Zhx2 [ReMap, DoRothEA confidence D]; Foxp1, Hnf4a, Mitf, Runx1, Tfap2c [PAZAR, DoRothEA confidence D]; Lhx2 [HOCOMOCO, ReMap, DoRothEA confidence C]; Ppard, Rarb, Rarg [RegNetwork, TRED, DoRothEA confidence D]; Rad21, Taf7 [ENCODE-distal]
Phosphorylation at Ser90 by Rps6ka3 [KEA; PMID 17570479]
Phosphorylation at Ser234 by Rps6ka3 [KEA; PMID 17570479]
Phosphorylation at Thr286 by Mapk11 [RLIMS-P; PMID 10952989]; Atm [Sparser; PMID 18606783]; Cpsf4 [Sparser; PMID 26157550]; Cdk2 [KEA; PMID 17570479]; Mapk9 [KEA; PMID 17570479]

Target: Ccnd1
Identifier: P25322
Protein name: G1/S-specific cyclin-D1